Target: NANOS2
Organism: Homo sapiens
Evidence: text mining, prediction, high-throughput screens or automatic expansion of pathway diagrams; not curated as such by hand
Identifier: P60321
Protein name: Nanos homolog 2

Text-mined or predicted regulation:
- Transcription factors without a cited paper, each regulates transcription of NANOS2: CTCF, E2F1, HNF4A [PAZAR, DoRothEA confidence D]